Disease: Neoplasm Recurrence, Local
Species: Mus musculus
Database: Rat Genome Database disease ontology annotations
Description: The local recurrence of a neoplasm following treatment. It arises from microscopic cells of the original neoplasm that have escaped therapeutic intervention and later become clinically visible at the original site.
Identifier: DOID:9004969
Synonyms: Local Neoplasm Recurrences; Locoregional Neoplasm Recurrence; Locoregional Neoplasm Recurrences
Parent terms: is a Neoplastic Processes
Evidence codes: ISO sequence orthology

Genes annotated directly (42):
- Ido1 (indoleamine 2,3-dioxygenase 1): ISO from CTD PMID:18925433
- Cxcl9 (C-X-C motif chemokine ligand 9): ISO from CTD PMID:18925433
- Vegfa (vascular endothelial growth factor A): ISO from CTD PMID:20158913
- Asxl1 (ASXL transcriptional regulator 1): ISO from CTD PMID:26285909
- Wnt10b (WNT family member 10B): ISO from CTD PMID:27415467
- Cldn4 (claudin 4): ISO from CTD PMID:19142967
- Esr1 (estrogen receptor 1 (alpha)): ISO from CTD PMID:20556506
- Pitx3 (paired-like homeodomain transcription factor 3): ISO from CTD PMID:27415467
- Alk (anaplastic lymphoma kinase): ISO from CTD PMID:22277784
- Ywhaz (tyrosine 3-monooxygenase/tryptophan 5-monooxygenase activation protein, zeta polypeptide): ISO from CTD PMID:16849584
- Tff3 (trefoil factor 3, intestinal): ISO from CTD PMID:34801851
- Egfr (epidermal growth factor receptor): ISO from CTD PMID:21786012
- Ptgs2 (prostaglandin-endoperoxide synthase 2): ISO from CTD PMID:14566678
- Tpd52 (tumor protein D52): ISO from CTD PMID:27415467
- Erbb2 (erb-b2 receptor tyrosine kinase 2): ISO from CTD PMID:16984552
- Itsn2 (intersectin 2): ISO from CTD PMID:18925433
- Plau (plasminogen activator, urokinase): ISO from CTD PMID:16430655
- Creb3l4 (cAMP responsive element binding protein 3-like 4): ISO from CTD PMID:27415467
- Mir146b (microRNA 146b): ISO from CTD PMID:21789255
- Sox2 (SRY (sex determining region Y)-box 2): ISO from CTD PMID:27415467
- Ltbp4 (latent transforming growth factor beta binding protein 4): ISO from CTD PMID:27270107
- Tyms (thymidylate synthase): ISO from CTD PMID:18192902
- Paqr4 (progestin and adipoQ receptor family member IV): ISO from CTD PMID:27415467
- Idh2 (isocitrate dehydrogenase 2 (NADP+), mitochondrial): ISO from CTD PMID:26285909
- Vcl (vinculin): ISO from CTD PMID:34801851
- Ahr (aryl-hydrocarbon receptor): ISO from CTD PMID:34801851
- Hotair (HOX transcript antisense RNA (non-protein coding)): ISO from CTD PMID:21327457
- Ybx1 (Y box protein 1): ISO from CTD PMID:15703814
- Tet2 (tet methylcytosine dioxygenase 2): ISO from CTD PMID:26285909
- Chst14 (carbohydrate sulfotransferase 14): ISO from CTD PMID:27415467
- Isl1 (ISL1 transcription factor, LIM/homeodomain): ISO from CTD PMID:26332997
- Nbn (nibrin): ISO from CTD PMID:25415046
- Tlk1 (tousled-like kinase 1): ISO from CTD PMID:17481512
- Dnmt3a (DNA methyltransferase 3A): ISO from CTD PMID:26285909
- Limd2 (LIM domain containing 2): ISO from CTD PMID:18925433
- Hoxa9 (homeobox A9): ISO from CTD PMID:26332997
- Idh1 (isocitrate dehydrogenase 1 (NADP+), soluble): ISO from CTD PMID:26285909
- Kit (Kit proto-oncogene receptor tyrosine kinase): ISO from CTD PMID:22277784
- H2ax (H2A.X variant histone): ISO from CTD PMID:18925433
- Ehd1 (EH-domain containing 1): ISO from CTD PMID:35616188
- Ar (androgen receptor): ISO from CTD PMID:11742035
- Gnai2 (G protein subunit alpha i2): ISO from CTD PMID:18925433
